# C5-Branched dibasic acid metabolism - Clostridium beijerinckii NCIMB 8052
KEGG pathway cbe00660
Organism: Clostridium beijerinckii NCIMB 8052 (Prokaryotes > Bacteria > Clostridia > Clostridium)
The steps and any description are KEGG's general ones. This genome's genes are matched to them by orthology.
Class: Metabolism > Carbohydrate metabolism

## Isoleucine biosynthesis, pyruvate => 2-oxobutanoate (module M00535, partly present)
Step 1: Pyruvate => (R)-2-Methylmalate. Reaction R07399. No gene is listed for this step.
Step 2: (R)-2-Methylmalate <=> 2-Methylmaleate. (R)-2-Methylmalate <=> 2-Methylmaleate + H2O (R03896, EC 4.2.1.35). Catalysed by 3-isopropylmalate/(R)-2-methylmalate dehydratase large subunit: Cbei_0214; 3-isopropylmalate/(R)-2-methylmalate dehydratase small subunit: Cbei_0215.
Step 3: 2-Methylmaleate <=> D-erythro-3-Methylmalate. 2-Methylmaleate + H2O <=> D-erythro-3-Methylmalate (R03898, EC 4.2.1.35). Catalysed by 3-isopropylmalate/(R)-2-methylmalate dehydratase large subunit: Cbei_0214; 3-isopropylmalate/(R)-2-methylmalate dehydratase small subunit: Cbei_0215.
Step 4: D-erythro-3-Methylmalate <=> 2-Oxobutanoate. 2-Oxobutanoate + CO2 + NADH + H+ <=> D-erythro-3-Methylmalate + NAD+ (R00994, EC 1.1.1.85). Catalysed by 3-isopropylmalate dehydrogenase: Cbei_0216.

## Further reactions
Pyruvate => (S)-2-Acetolactate. (S)-2-Acetolactate + CO2 <=> 2 Pyruvate (R00226, EC 2.2.1.6). Catalysed by acetolactate synthase I/II/III large subunit: Cbei_0217, Cbei_2868, Cbei_2730, Cbei_2646; acetolactate synthase I/III small subunit: Cbei_2647, Cbei_0212.
